Organism: Helicobacter canis NCTC 12740. Proteins placed by automatic annotation (unreviewed entries).

Sub-pathway: UDP-N-acetyl-alpha-D-glucosamine from N-acetyl-alpha-D-glucosamine 1-phosphate
Step 1 of 1: UDP-N-acetylglucosamine diphosphorylase (EC 2.7.7.23); glucosamine-1-phosphate N-acetyltransferase (EC 2.3.1.157). Genes: glmU (HMPREF2087_00908, V8CIH3)
  N-acetyl-alpha-D-glucosamine 1-phosphate + UTP + H(+) = UDP-N-acetyl-alpha-D-glucosamine + diphosphate [RHEA:13509]
  alpha-D-glucosamine 1-phosphate + acetyl-CoA = N-acetyl-alpha-D-glucosamine 1-phosphate + CoA + H(+) [RHEA:13725]

Pathway: UDP-N-acetyl-alpha-D-glucosamine biosynthesis (nucleotide-sugar biosynthesis) in Helicobacter canis NCTC 12740.
